Hydrogen sulfide biosynthesis in Comamonas suwonensis

Class: Sulfur metabolism. Proteins placed by automatic annotation (unreviewed entries).

Sub-pathway: sulfite from sulfate
Step 1 of 3: sulfate adenylyltransferase (EC 2.7.7.4). Genes: cysD (HF327_002365, A0A843AYU1)
  sulfate + ATP + H(+) = adenosine 5'-phosphosulfate + diphosphate [RHEA:18133]
